Entner-Doudoroff pathway in Ditibartonella apis

Class: Carbohydrate metabolism. Proteins placed by automatic annotation (unreviewed entries).

Member: phosphogluconate dehydratase (EC 4.2.1.12). Genes: edd (PEB0149_015050, A0A1R0FAP1)
  6-phospho-D-gluconate = 2-dehydro-3-deoxy-6-phospho-D-gluconate + H2O [RHEA:17277]
